Organism: Homo sapiens
Modification: phosphorylation
Evidence: text mining, prediction, high-throughput screens or automatic expansion of pathway diagrams; not curated as such by hand; the effect may be indirect

Proteins and sites reported downstream:
1. BRAF: Thr373 [NCI-PID; PMID 16157584]

Upstream protein: RIT2
Protein name: GTP-binding protein Rit2